Ubiquinone biosynthesis in Hyperthermus butylicus DSM 5456

Genome GCF_000015145.1 (Crenarchaeota); 4 of 9 orthologous groups present.

- UbiA, 4-hydroxybenzoate polyprenyltransferase (COG0382; EC 2.5.1.39): HBUT_RS00130 (WP_011821220.1, 302 aa), HBUT_RS07795 (WP_011822629.1, 310 aa)
  an all-trans-polyprenyl diphosphate + 4-hydroxybenzoate = a 4-hydroxy-3-(all-trans-polyprenyl)benzoate + diphosphate
- UbiD, 3-polyprenyl-4-hydroxybenzoate decarboxylase catalytic subunit (COG0043; EC 4.1.1.98): HBUT_RS07580 (WP_011822592.1, 485 aa), HBUT_RS08545 (WP_011822767.1, 429 aa)
  a 4-hydroxy-3-(all-trans-polyprenyl)benzoate + H(+) = a 2-(all-trans-polyprenyl)phenol + CO2
- UbiX, 3-polyprenyl-4-hydroxybenzoate decarboxylase partner subunit (COG0163; EC 2.5.1.129): HBUT_RS00220 (WP_011821238.1, 197 aa)
  dimethylallyl phosphate + FMNH2 = prenylated FMNH2 + phosphate
- UbiG, 2-polyprenyl-6-hydroxyphenol methylase (COG2227; EC 2.1.1.222): HBUT_RS02860 (WP_011821729.1, 98 aa)
  a 3-(all-trans-polyprenyl)benzene-1,2-diol + S-adenosyl-L-methionine = a 2-methoxy-6-(all-trans-polyprenyl)phenol + S-adenosyl-L-homocysteine + H(+)
Not found in this genome: UbiC (COG3161), UbiH (COG0654), AarF (COG0661), COQ7 (COG2941), COQ4 (COG5031)
